Organism: Hymenobacter polaris. Proteins placed by automatic annotation (unreviewed entries).

Other members. Genes: lspA (HHL22_16980, A0A7Y0AGS3), lspA (HHL22_16975, A0A7Y0FNS8)

Pathway: lipoprotein biosynthesis (signal peptide cleavage) (protein modification) in Hymenobacter polaris.
